Organism: Schrenkiella parvula
Source: MapMan bin assignment (PLAZA 5.0)

Genes assigned to this bin (65):
Sp2g22110, Sp2g24150, Sp5g30530, Sp7g32380, Sp5g00990, Sp4g24530, Sp3g09120, Sp4g13850, Sp6g37990, Sp6g35750, Sp4g01890, SpUn0021_0080, Sp2g18200, Sp3g17370, Sp2g28950, Sp7g32810, Sp3g31180, Sp2g05460, Sp1g34100, Sp4g17740, Sp2g07650, Sp5g05740, Sp4g28320, Sp5g05900, Sp7g34390,
Sp7g35380, Sp2g20050, Sp5g10310, Sp1g04880, Sp1g27810, Sp4g04910, Sp1g17370, Sp1g32200, Sp4g00420, Sp2g14790, Sp4g00410, Sp5g04600, Sp7g33680, Sp1g32720, Sp6g00990, Sp7g36940, Sp5g16760, Sp1g05580, Sp4g23270, Sp2g08910, Sp4g23400, SpUn0042_0040, Sp6g28280, Sp5g07830, Sp7g03140,
Sp2g05020, Sp2g22650, Sp1g30240, Sp3g29960, Sp6g02550, Sp3g31590, Sp4g21260, Sp7g31740, Sp4g22950, Sp5g12320, Sp4g18490, Sp2g05470, Sp1g36610, Sp1g11980, Sp2g19770

MapMan bin: RNA biosynthesis > transcriptional regulation > bZIP  transcription factor superfamily > transcription factor (bZIP)
Identifier: 15.5.4.1
Parent bin: RNA biosynthesis > transcriptional regulation > bZIP  transcription factor superfamily
